Tricarboxylic acid cycle in Halarcobacter mediterraneus

Class: Carbohydrate metabolism. Proteins placed by automatic annotation (unreviewed entries).

Sub-pathway: (S)-malate from fumarate
Step 1 of 1: fumarate hydratase (EC 4.2.1.2). Genes: fumC (CP965_03040, A0A4Q1AZK5)
  (S)-malate = fumarate + H2O [RHEA:12460]

Sub-pathway: oxaloacetate from (S)-malate (quinone route)
Step 1 of 1: malate dehydrogenase (quinone) (EC 1.1.5.4). Genes: CP965_13715 (A0A4Q1AZB3)
  (S)-malate + a quinone = a quinol + oxaloacetate [RHEA:46012]

Sub-pathway: isocitrate from oxaloacetate
Step 1 of 2: citrate synthase (unknown stereospecificity) (EC 2.3.3.16); citrate (Si)-synthase (EC 2.3.3.1). Genes: CP965_07525 (A0A4Q1AT99), CP965_07750 (A0A4Q1AXY6)
  oxaloacetate + acetyl-CoA + H2O = citrate + CoA + H(+) [RHEA:16845]
Step 2 of 2: aconitate hydratase (EC 4.2.1.3); 2-methylisocitrate dehydratase (EC 4.2.1.99). Genes: CP965_00205 (A0A4V1M1H6)
  citrate = D-threo-isocitrate [RHEA:10336]
  (2S,3R)-3-hydroxybutane-1,2,3-tricarboxylate = 2-methyl-cis-aconitate + H2O [RHEA:17941]

Sub-pathway: succinate from succinyl-CoA (ligase route)
Step 1 of 1: succinate--CoA ligase (ADP-forming) (EC 6.2.1.5); succinate--CoA ligase (GDP-forming) (EC 6.2.1.4). Genes: sucD (CP965_07665, A0A4Q1AS07), sucC (CP965_07660, A0A4Q1AUE9)
  succinate + ATP + CoA = succinyl-CoA + ADP + phosphate [RHEA:17661]
  GTP + succinate + CoA = succinyl-CoA + GDP + phosphate [RHEA:22120]
